# Carbon fixation pathways in prokaryotes - Apilactobacillus apisilvae
KEGG pathway aapi00720
Organism: Apilactobacillus apisilvae (Prokaryotes > Bacteria > Bacilli > Apilactobacillus)
Derived from the reference map by orthology, which does not show that the pathway is active here.
Class: Metabolism > Energy metabolism

Phosphate acetyltransferase-acetate kinase pathway, acetyl-CoA => acetate (module M00579, complete in this genome):
1. Acetyl-CoA <=> Acetyl phosphate. Acetyl-CoA + Orthophosphate <=> CoA + Acetyl phosphate (R00230, EC 2.3.1.8). Catalysed by phosphate acetyltransferase: pta (MOO46_00375).
2. Acetyl phosphate <=> Acetate. ATP + Acetate <=> ADP + Acetyl phosphate (R00315, EC 2.7.2.1). Catalysed by acetate kinase: MOO46_01030.

Further reactions:
- Acetyl-CoA => Malonyl-CoA. ATP + Acetyl-CoA + HCO3- <=> ADP + Orthophosphate + Malonyl-CoA (R00742, EC 6.4.1.2). Catalysed by acetyl-CoA carboxylase, biotin carboxylase subunit: MOO46_04325; acetyl-CoA carboxylase carboxyl transferase subunit alpha: MOO46_04315; acetyl-CoA carboxylase carboxyl transferase subunit beta: MOO46_04320; acetyl-CoA carboxylase biotin carboxyl carrier protein: MOO46_04335.
- Fumarate <=> (S)-Malate. (S)-Malate <=> Fumarate + H2O (R01082, EC 4.2.1.2). Catalysed by fumarate hydratase, class II: MOO46_06610.
- Acetoacetyl-CoA => Acetyl-CoA. 2 Acetyl-CoA <=> CoA + Acetoacetyl-CoA (R00238, EC 2.3.1.9). Catalysed by acetyl-CoA C-acetyltransferase: MOO46_05040.
- Phosphoenolpyruvate => Oxaloacetate. Orthophosphate + Oxaloacetate <=> H2O + Phosphoenolpyruvate + CO2 (R00345, EC 4.1.1.31). Catalysed by phosphoenolpyruvate carboxylase: ppcA (MOO46_04070).
- Formate + Tetrahydrofolate => 10-Formyltetrahydrofolate. Tetrahydrofolate + Formate + ATP <=> ADP + Orthophosphate + 10-Formyltetrahydrofolate (R00943, EC 6.3.4.3). Catalysed by formate--tetrahydrofolate ligase: MOO46_01920.
- 10-Formyltetrahydrofolate => 5,10-Methenyltetrahydrofolate. 5,10-Methenyltetrahydrofolate + H2O <=> 10-Formyltetrahydrofolate + H+ (R01655, EC 3.5.4.9). Catalysed by methylenetetrahydrofolate dehydrogenase (NADP+) / methenyltetrahydrofolate cyclohydrolase: MOO46_01620.
- 5,10-Methenyltetrahydrofolate => 5,10-Methylenetetrahydrofolate. 5,10-Methylenetetrahydrofolate + NADP+ <=> 5,10-Methenyltetrahydrofolate + NADPH (R01220, EC 1.5.1.5). Catalysed by methylenetetrahydrofolate dehydrogenase (NADP+) / methenyltetrahydrofolate cyclohydrolase: MOO46_01620.

Modules complete in this genome:
- Phosphate acetyltransferase-acetate kinase pathway, acetyl-CoA => acetate (M00579)
